A KEGG organism pathway
Organism: Schistosoma mansoni (Eukaryotes > Animals > other Protostomes > Flatworms)
The steps and any description are KEGG's general ones. This genome's genes are matched to them by orthology.

Interactions and regulation (reference wiring, genes placed by orthology):
  Key: -> activation, -| inhibition, => induced expression, =| repressed expression, --- binding, -+- dissociation, ..> indirect effect, -/- lost interaction, ... state change.
  Smp_142990 [PRKAA] group (Smp_142990 [PRKAA], Smp_124310 [PRKAB], Smp_170160 [PRKAB], Smp_101670.1 [PRKAB], Smp_212370 [PRKAG], Smp_142030 [PRKAG], Smp_127420 [PRKAG], Smp_001030 [PRKAG]) -> Smp_012010 [FOXO3] (phosphorylation)
  Smp_172240 [JNK] -> Smp_012010 [FOXO3] (phosphorylation)
  Smp_074080 [NLK]/Smp_140700 [NLK] -| Smp_012010 [FOXO3] (phosphorylation)
  Smp_030150 [HOMER] -> Smp_164960 [PIK3CA_B_D]/Smp_196030 [PIK3R1_2_3] (indirect effect)
  Smp_164960 [PIK3CA_B_D]/Smp_196030 [PIK3R1_2_3] -> Phosphatidylinositol-3,4,5-trisphosphate
  Phosphatidylinositol-3,4,5-trisphosphate -> Smp_094250 [PDPK1]
  Smp_094250 [PDPK1] -> Smp_073930.1 [AKT] (phosphorylation)
  Smp_073930.1 [AKT] -| Smp_012010 [FOXO3] (phosphorylation)
  Smp_154470 [PTEN] -| Phosphatidylinositol-3,4,5-trisphosphate (dephosphorylation)
  Smp_133020 [P38] -> Smp_012010 [FOXO3] (phosphorylation)
  Smp_029240.1 [PRMT1] -> Smp_012010 [FOXO3] (methylation)
  Smp_089180 [USP7] -| Smp_012010 [FOXO3]
  Smp_012010 [FOXO3] => Smp_082490 [CCNB2]/Smp_130970 [CCNB3]/Smp_047620 [CCNB3]; Smp_153660 [CCND2]; Smp_153920 [CCNG2]/Smp_129360 [CCNG2]; Smp_024900 [RBL2]; Smp_009600 [PLK1]/Smp_079410 [PLK4]; Smp_093670 [ATG12]; Smp_087940.1 [GABARAP]/Smp_073790 [GABARAP]; Smp_056440 [SOD2]; Smp_157820 [ATM]; Smp_005880 [pckA]; Smp_129450 [G6PC]; Smp_132210 [FBXO25_32]
  Smp_165470 [EGFR]/Smp_093930.1 [EGFR]/Smp_152680 [EGFR] -> Smp_062950 [GRB2]
  Smp_062950 [GRB2] -> Smp_035190.1 [SOS]/Smp_199010 [SOS]
  Smp_035190.1 [SOS]/Smp_199010 [SOS] -> Smp_179910 [KRAS]
  Smp_179910 [KRAS] -> Smp_176990 [BRAF]
  Smp_176990 [BRAF] -> Smp_026510 [MAP2K1]/Smp_151670 [MAP2K1] (phosphorylation)
  Smp_026510 [MAP2K1]/Smp_151670 [MAP2K1] -> Smp_142050 [ERK]/Smp_047900 [ERK] (phosphorylation)
  Smp_142050 [ERK]/Smp_047900 [ERK] -| Smp_012010 [FOXO3] (phosphorylation)

Genes:
  Smp_049760: TGF-beta receptor, putative [K04674; EC 2.7.11.30]
  Smp_033950.1: putative smad4 [K04501]
  Smp_142990: serine/threonine kinase [K07198; EC 2.7.11.31]
  Smp_124310: putative 5-AMP-activated protein kinase, beta subunit [K07199]
  Smp_170160: 5-AMP-activated protein kinase, beta subunit,putative [K07199]
  Smp_101670.1: putative 5-AMP-activated protein kinase, beta subunit [K07199]
  Smp_212370: AMP-activated protein kinase, gamma regulatory subunit, putative [K07200]
  Smp_142030: AMP-activated protein kinase, gamma regulatory subunit, putative [K07200]
  Smp_127420: unnamed protein product [K07200]
  Smp_001030: 5'-amp-activated protein kinase gamma-2 non-catalytic subunit transcript variant 2 [K07200]
  Smp_074080: serine/threonine kinase [K04468; EC 2.7.11.24]
  Smp_140700: serine/threonine kinase [K04468; EC 2.7.11.24]
  Smp_105910: CREB-binding protein 1 (SmCBP1) [K04498; EC 2.3.1.48]
  Smp_127010: putative creb-binding protein 2 [K04498; EC 2.3.1.48]
  Smp_138640: chromatin regulatory protein sir2, putative [K11411; EC 2.3.1.286]
  Smp_089180: ubiquitin-specific peptidase 7 (C19 family) [K11838; EC 3.4.19.12]
  Smp_105410: putative glucose transport protein [K07191]
  Smp_172240: serine/threonine kinase [K04440; EC 2.7.11.24]
  Smp_151640: hypothetical protein [K05459]
  Smp_009990: tyrosine kinase [K04527; EC 2.7.10.1]
  Smp_164960: phosphatidylinositol-4,5-bisphosphate 3-kinase catalytic subunit alpha PI3K [K00922; EC 2.7.1.153]
  Smp_196030: putative gtpase activating protein [K02649]
  Smp_094250: serine/threonine kinase [K06276; EC 2.7.11.1]
  Smp_154470: putative pten [K01110; EC 3.1.3.16, 3.1.3.48, 3.1.3.67]
  Smp_073930.1: rac-alpha serine/threonine-protein kinase (ec 2.7.1.37) (rac-pk-alpha)(akt1 kinase) (protein kinase b) (pkb) (c-akt) (thymoma viral proto-oncogene) [K04456; EC 2.7.11.1]
  Smp_012010: hypothetical protein [K09408]
  Smp_030150: putative homer [K15010]
  Smp_165470: putative receptor Tyrosine Kinase [K04361; EC 2.7.10.1]
  Smp_093930.1: putative receptor Tyrosine Kinase [K04361; EC 2.7.10.1]
  Smp_152680: Receptor Tyrosine Kinase,putative [K04361; EC 2.7.10.1]
  Smp_062950: growth factor receptor-bound protein, putative [K04364]
  Smp_035190.1: putative ras GTP exchange factor, son of sevenless [K03099]
  Smp_199010: ras GTP exchange factor, son of sevenless,putative [K03099]
  Smp_179910: Ras-like protein [K07827]
  Smp_176990: serine/threonine kinase [K04365; EC 2.7.11.1]
  Smp_026510: protein kinase [K04368; EC 2.7.12.2]
  Smp_151670: protein kinase [K04368; EC 2.7.12.2]
  Smp_142050: Extracellular signal-regulated kinase 1/2,putative [K04371; EC 2.7.11.24]
  Smp_047900: serine/threonine kinase [K04371; EC 2.7.11.24]
  Smp_133020: serine/threonine kinase [K04441; EC 2.7.11.24]
  Smp_029240.1: putative protein arginine N-methyltransferase 1 [K11434; EC 2.1.1.319]
  Smp_150430: putative forkhead protein/ forkhead protein domain [K09385]
  Smp_082490: putative cyclin B [K21770]
  Smp_130970: putative cyclins [K21771]
  Smp_047620: putative cyclin B3 [K21771]
  Smp_153660: cyclin d, putative [K10151]
  Smp_153920: putative cyclin G2 [K10146]
  Smp_129360: putative cyclin G [K10146]
  Smp_024900: putative retinoblastoma-like protein [K16332]
  Smp_009600: serine/threonine kinase [K06631; EC 2.7.11.21]
  Smp_079410: kinase [K08863; EC 2.7.11.21]
  Smp_093670: hypothetical protein [K08336]
  Smp_087940.1: putative gaba(A) receptor-associated protein [K08341]
  Smp_073790: putative gaba(A) receptor-associated protein [K08341]
  Smp_056440: putative superoxide dismutase [mn] [K04564; EC 1.15.1.1]
  Smp_157820: putative ataxia telangiectasia mutated (atm) [K04728; EC 2.7.11.1]
  Smp_005880: putative phosphoenolpyruvate carboxykinase [K01596; EC 4.1.1.32]
  Smp_129450: putative glucose-6-phosphatase [K01084; EC 3.1.3.9]
  Smp_132210: hypothetical protein [K10305]

This pathway is FoxO signaling pathway - Schistosoma mansoni.
KEGG pathway smm04068
Class: Environmental Information Processing > Signal transduction
